Type IV secretion system in Pelistega ratti NLN63

Genome GCF_009833965.1 (Betaproteobacteria); 1 of 18 orthologous groups present.

- VirB9, Type IV secretion/DNA transfer system protein VirB9/TraO/TrbG/CagX (COG3504): F9B76_RS02575 (WP_159990684.1, 128 aa)
Not found in this genome: VirB1 (COG6031), VirB2 (COG3838), VirB3 (COG3702), VirB4 (COG3451), VirB5 (COG6032), VirB6 (COG3704), VirB7 (COG6033), VirB8 (COG3736), VirB10 (COG2948), VirB11 (COG0630), VirD2 (COG3843), VirD4 (COG3505), VirJ (COG3946), TraF (COG4959), TrbD (COG5268), TrbF (COG3701), TrbL (COG3846)
